FMN biosynthesis in Salinicola corii

Class: Cofactor biosynthesis. Proteins placed by automatic annotation (unreviewed entries).

Sub-pathway: FMN from riboflavin (ATP route)
Step 1 of 1: riboflavin kinase (EC 2.7.1.26); FAD synthase (EC 2.7.7.2). Genes: ribF (F0A16_16640, A0A640WB84)
  riboflavin + ATP = FMN + ADP + H(+) [RHEA:14357]
  FMN + ATP + H(+) = FAD + diphosphate [RHEA:17237]
